Organism: Rattus norvegicus (translated from human by orthology)
Evidence: text mining, prediction, high-throughput screens or automatic expansion of pathway diagrams; not curated as such by hand

Text-mined or predicted regulation:
Transcription factors without a cited paper, each regulates transcription of [this gene product]: Egr1 [PAZAR, DoRothEA confidence D]

Target: A6JL93
Identifier: A6JL93